Organism: Pandoraea aquatica. Proteins placed by automatic annotation (unreviewed entries).

Member: aconitate hydratase (EC 4.2.1.3); 2-methylcitrate dehydratase (EC 4.2.1.79). Genes: PAQ31011_01125 (A0A5E4SZ41)
  citrate = D-threo-isocitrate [RHEA:10336]
  (2S,3S)-2-methylcitrate = 2-methyl-cis-aconitate + H2O [RHEA:17725]
Member: aconitate hydratase (EC 4.2.1.3); 2-methylisocitrate dehydratase (EC 4.2.1.99). Genes: PAQ31011_01017 (A0A5E4SWB0)
  citrate = D-threo-isocitrate [RHEA:10336]
  (2S,3R)-3-hydroxybutane-1,2,3-tricarboxylate = 2-methyl-cis-aconitate + H2O [RHEA:17941]
Member: methylisocitrate lyase (EC 4.1.3.30). Genes: prpB (PAQ31011_01129, A0A5E4T3I0)
  (2S,3R)-3-hydroxybutane-1,2,3-tricarboxylate = pyruvate + succinate [RHEA:16809]

Pathway: propanoate degradation (organic acid metabolism) in Pandoraea aquatica.
